RNA biosynthesis > transcriptional regulation > transcription factor (TUB)
Lolium perenne, MapMan bin assignment (PLAZA 5.0)

Identifier: 15.5.21
Parent bin: RNA biosynthesis > transcriptional regulation

Genes assigned to this bin (10):
V3.Lp_chr1_0G16234, V3.Lp_chr2_0G24870, V3.Lp_chr2_0G2524, V3.Lp_chr3_0G20452, V3.Lp_chr4_0G12148, V3.Lp_chr4_0G20398, V3.Lp_chr5_0G7306, V3.Lp_chr6_0G14228, V3.Lp_chr6_0G5362, V3.Lp_chr7_0.1G8084
